Pectin degradation in Pseudorhizobium banfieldiae

Class: Glycan metabolism. Proteins placed by automatic annotation (unreviewed entries).

Sub-pathway: 2-dehydro-3-deoxy-D-gluconate from pectin
Step 4 of 5: 5-dehydro-4-deoxy-D-glucuronate isomerase (EC 5.3.1.17). Genes: kduI (NT26_2979, L0NHX5), kduI (NT26_3660, L0NM36)
  5-dehydro-4-deoxy-D-glucuronate = 3-deoxy-D-glycero-2,5-hexodiulosonate [RHEA:23896]
